Tetrahydrofolate biosynthesis I

Organism: Cicer arietinum
Source: Plant Reactome R-CAR-1119265; GO: tetrahydrofolate biosynthetic process (GO:0046654)

Inferred computationally, by protein orthology, from the curated rice pathway; names of forms and residue numbers follow that pathway's proteins.

Parent pathway: Cofactor biosyntheses

Steps, following the curated links (steps without a link are placed after those that make their inputs):

Step 1. dihydroneopterin aldolase
Inputs: dihydroneopterin
Outputs: glycolaldehyde + 6-hydroxymethyl-dihydropterin
Compartment: cytosol
Catalyst: Ca_00871, dihydroneopterin aldolase activity (EC 4.1.2.25)
Where:
  dihydroneopterin = 7,8-dihydroneopterin
Next: step 2

Step 2. 2-amino-4-hydroxy-6-hydroxymethyldihydropteridine pyrophosphokinase
Inputs: 6-hydroxymethyl-dihydropterin + ATP
Outputs: 2-amino-4-hydroxy-6-hydroxymethyl-7,8-dihydropteridine diphosphate + AMP
Compartment: cytosol
Catalyst: 2-amino-4-hydroxy-6-hydroxymethyldihydropteridine diphosphokinase, 2-amino-4-hydroxy-6-hydroxymethyldihydropteridine diphosphokinase activity (EC 2.7.6.3)
Where:
  2-amino-4-hydroxy-6-hydroxymethyl-7,8-dihydropteridine diphosphate = (2-amino-4-hydroxy-7,8-dihydropteridin-6-yl)methyl trihydrogen diphosphate
  2-amino-4-hydroxy-6-hydroxymethyldihydropteridine diphosphokinase = any of Ca_18552, Homologues of OsFBX395 - F-box domain containing protein (LOC_OS11G03680.1)
  Homologues of OsFBX395 - F-box domain containing protein (LOC_OS11G03680.1) = any of Ca_04346, Ca_19389, Ca_22658, Ca_23203, Ca_04347, Ca_22609, Ca_20873, Ca_14541, Ca_00578, Ca_15292, Ca_25568, Ca_18176, Ca_22659, Ca_00675, Ca_19372, Ca_06173, Ca_23636, Ca_22165, Ca_19371, Ca_04101, Ca_19466, Ca_23749, Ca_22656, Ca_04348, Ca_10381, Ca_01939, Ca_19370, Ca_27973, Ca_19639, Ca_00573, Ca_14543, Ca_14894, Ca_06321, Ca_00574, Ca_14517, Ca_16420, Ca_22615, Ca_01975, Ca_27928, Ca_16817, Ca_24452
Next: step 3

Step 3. Dihydropteroate synthase
Inputs: ABENZ + 2-amino-4-hydroxy-6-hydroxymethyl-7,8-dihydropteridine diphosphate
Outputs: 7,8-dihydropteroate + PPi
Compartment: cytosol
Catalyst: dihydropteroate synthase, dihydropteroate synthase activity (EC 2.5.1.15)
Where:
  ABENZ = 4-aminobenzoic acid
  7,8-dihydropteroate = 7,8-dihydropteroic acid
  dihydropteroate synthase = any of Ca_18552, Ca_05563

Step 4. dihydrofolate reductase
Inputs: DHF + NADPH + H+
Outputs: NADP+ + THF
Compartment: cytosol
Catalyst: Homologues of bifunctional dihydrofolate reductase-thymidylate synthase (LOC_OS12G26060.1), dihydrofolate reductase activity (EC 1.5.1.3)
Where:
  DHF = dihydrofolate(2-)
  THF = (6S)-5,6,7,8-tetrahydrofolate(2-)
  Homologues of bifunctional dihydrofolate reductase-thymidylate synthase (LOC_OS12G26060.1) = any of Ca_15395, Ca_04770
Leads on, in another pathway, to: folylpolyglutamate synthetase (in Folate polyglutamylation I); tetrahydrofolate synthase (in Tetrahydrofolate biosynthesis II); Glycine hydroxymethyltransferase (in Glycine biosynthesis I); Glycine hydroxymethyltransferase II (in Folate polyglutamylation I)

Step 5. phosphoribosylglycinamide formyltransferase
Inputs: 10-formyl-THF + PRGA
Outputs: N-Formyl-GAR + THF
Compartment: cytosol
Catalyst: Homologues of formyl transferase (LOC_OS05G18790.1), phosphoribosylglycinamide formyltransferase activity (EC 2.1.2.2)
Where:
  10-formyl-THF = 10-formyltetrahydrofolate(2-)
  PRGA = N(1)-(5-phospho-beta-D-ribosyl)glycinamide(1-)
  N-Formyl-GAR = N(2)-formyl-N(1)-(5-phospho-beta-D-ribosyl)glycinamide(2-)
  Homologues of formyl transferase (LOC_OS05G18790.1) = any of Ca_19094, Ca_14902

Participating genes (48): Ca_00573, Ca_00574, Ca_00578, Ca_00675, Ca_00871, Ca_01939, Ca_01975, Ca_04101, Ca_04346, Ca_04347, Ca_04348, Ca_04770, Ca_05563, Ca_06173, Ca_06321, Ca_10381, Ca_14517, Ca_14541, Ca_14543, Ca_14894, Ca_14902, Ca_15292, Ca_15395, Ca_16420, Ca_16817, Ca_18176, Ca_18552, Ca_19094, Ca_19370, Ca_19371, Ca_19372, Ca_19389, Ca_19466, Ca_19639, Ca_20873, Ca_22165, Ca_22609, Ca_22615, Ca_22656, Ca_22658, Ca_22659, Ca_23203, Ca_23636, Ca_23749, Ca_24452, Ca_25568, Ca_27928, Ca_27973